daphnetin modification

Organism: Musa acuminata
Source: BananaCyc enzyme list, placed on PMN pathways by enzyme name (computationally predicted pathway/genome database)

Identifier: PWY-7055
Pathway class: Coumarins Biosynthesis
Linked pathways: daphnetin -> daphnin interconversion
Expected taxonomic range: Spermatophyta
Expected taxonomic range: Spermatophyta
References: PMID 18487633, 12480941, 10403826

Summary (from the reference record of this pathway):
Simple hydroxylated and methoxylated coumarins are widely distributed in plants as well as in microorganisms and animals. Contrary to that the more complex coumarins (e.g. bicoumarins) are often highly specific for certain plant families with only limited knowledge about their metabolic scope or physiological functions. Among the estimated 1000 natural occurring coumarins so far only a minority could be linked to metabolic activities in plants such as growth and development processes, or acting as peroxyl radical scavengers [PMID 12480941] and defense agents. Daphnetin (7,8-dihydroxycoumarin), the aglycone of daphnin, has been first isolated and characterized in Hydrangea macrophylla and later on shown to be present in other plant families as well (e.g. ). Daphnetin has been reported to undergo a variety of metabolic modifications. Besides position specific glycosylation in ring position 3 ([PMID 18487633]), 4 (), 7 () and 8 ( () daphnetin was also the exclusive substrate for a O-methyltransferase forming 7-hydroxy-8-methoxycoumarin (hydrangetin) ([PMID 12480941]). Interestingly, daphnetin had also been reported as a protein kinase inhibitor ([PMID 10403826]). The fact that its methoxylation modulated the kinase inhibition and as a result influenced cold acclimation and photosystem II excitation pressure in rye ([PMID 12480941]) has been discussed as a hormone-like signaling event () which has not been reported for coumarins before.

Steps:
1. daphnetin + D-glucopyranose => daphnetin-8-glucoside + H2O (EC 2.4.1.-; RXN-13454)
   no enzyme is linked to this step in the database
2. UDP-α-D-glucose + daphnetin => UDP + 4-O- β -D-glucosyl-daphnetin + H+ (EC 2.4.1.126; RXN-13450)
   no enzyme is linked to this step in the database
3. S-adenosyl-L-methionine + daphnetin => S-adenosyl-L-homocysteine + 7-hydroxy-8-methoxycoumarin + H+ (EC 2.1.1.-; RXN-13448)
   no enzyme is linked to this step in the database
4. UDP-α-D-glucose + daphnetin => UDP + 3-O-β-D-glucosyl-daphnetin + H+ (EC 2.4.1.91; RXN-13452)
   enzyme: daphnetin 3-O-glucosyltransferase, encoded by MA04_G34390

Genes (1): MA04_G34390
